Tryptophan metabolism in Leminorella richardii
Subsystem of 158841.3 (emmamglass/ProbioticsAndWomensHealth), a genome-scale metabolic model of Leminorella richardii. It holds 9 reactions and 13 genes.
The model file names no subsystems; reactions are grouped by the subsystem or pathway that their identifiers have in BiGG, VMH, KEGG or MetaCyc, so a group may be only a fragment of its pathway.
Gene identifiers with a prefix, such as lri:NCTC12151_01285, appear to be sequence matches in KEGG and can belong to other species.

- 2 3-Hydroxyanthranilate + 4 O2 => 2 O2- + Cinnavalininate + 2 H2O2 + 2 H+ in the cytosol. Hydorogen-peroxide:hydrogen-peroxide oxidoreductase (EC 1.11.1.21, 1.11.1.6), encoded by lri:NCTC12151_01285.
- Indole-3-acetamide + H2O => Indoleacetate + NH3 in the cytosol. Indole Acetamide Hydrolase (EC 3.5.1.4), encoded by lri:NCTC12151_00592 or cad:Curi_c17470 or vei:Veis_0353 or lagg:B0E33_10030 or lri:NCTC12151_02516.
- 3-Indoleacetonitrile + 2 H2O <=> NH3 + Indoleacetate in the cytosol. 3-Indoleacetonitrile aminohydrolase (EC 3.5.5.1), encoded by pat:Patl_0189.
- o-Aminomuconate + H2O => NH3 + 4-Oxalocrotonate in the cytosol. 2-Aminomuconate Aminohydrolase (EC 3.5.99.5), encoded by xba:C7S18_00565 or wma:WM2015_1462 or sufl:FIL70_14010.
- L-Tryptophan + H+ => Tryptamine + CO2 in the cytosol. Aromatic-L-amino-acid decarboxylase (EC 4.1.1.105, 4.1.1.28), encoded by rid:RIdsm_05196.
- 5-Hydroxykynurenine + H+ => 5-Hydroxykynurenamine + CO2 in the cytosol. 5-Hydroxykynurenamine decarboxy-lyase (EC 4.1.1.28), encoded by rid:RIdsm_05196.
- 5-Hydroxy-L-tryptophan + H+ => Serotonin + CO2 in the cytosol. 5-Hydroxy-L-tryptophan decarboxy-lyase (EC 4.1.1.28), encoded by rid:RIdsm_05196.
- Acetyl-CoA + Serotonin => N-Acetylserotonin + CoA + H+ in the cytosol. Acetyl-CoA:aralkylamine N-acetyltransferase (EC 2.3.1.87), encoded by hao:PCC7418_3859.
- NAD + CoA + 2-Oxoadipate <=> Glutaryl-CoA + NADH + CO2 in the cytosol. 2-Oxoadipate Dehydrogenase Complex (EC 1.2.4.2, 1.8.1.4, 2.3.1.61), encoded by lri:NCTC12151_02192.